Pathway: Ubiquinone and other terpenoid-quinone biosynthesis - Rhodoferax ferrireducens
KEGG pathway rfr00130
Organism: Rhodoferax ferrireducens (Prokaryotes > Bacteria > Betaproteobacteria > Rhodoferax)
Derived from the reference map by orthology, which does not show that the pathway is active here.
Class: Metabolism > Metabolism of cofactors and vitamins

Ubiquinone (UQ), also called coenzyme Q, and plastoquinone (PQ) are electron carriers in oxidative phosphorylation and photosynthesis, respectively. The quinoid nucleus of ubiquinone is derived from the shikimate pathway; 4-hydroxybenzoate is directly formed from chorismate in bacteria, while it can be formed from either chorismate or tyrosine in yeast. The following biosynthesis of terpenoid moiety involves reactions of prenylation, decarboxylation, and three hydroxylations alternating with three methylations. The order of these reactions are somewhat different between bacteria and yeast. Phylloquinone (vitamin K1), menaquinone (vitamin K2), and tocopherol (vitamin E) are fat-soluble vitamins. Phylloquinone is a compound present in all photosynthetic plants serving as a cofactor for photosystem I-mediated electron transport. Menaquinone is an obligatory component of the electron-transfer pathway in bacteria.

## Ubiquinone biosynthesis, O2-independent, prokaryotes, chorismate (+ polyprenyl-PP) => ubiquinol (module M00989, complete in this genome)
1. Chorismate <=> 4-Hydroxybenzoate. 4-Hydroxybenzoate + Pyruvate <=> Chorismate (R01302, EC 4.1.3.40). Catalysed by chorismate lyase: Rfer_3015.
2. 4-Hydroxybenzoate + all-trans-Polyprenyl diphosphate => 4-Hydroxy-3-polyprenylbenzoate. all-trans-Polyprenyl diphosphate + 4-Hydroxybenzoate <=> 4-Hydroxy-3-polyprenylbenzoate + Diphosphate (R05000, EC 2.5.1.39). Catalysed by 4-hydroxybenzoate polyprenyltransferase: Rfer_3680.
3. 4-Hydroxy-3-polyprenylbenzoate => 2-Polyprenylphenol. 2-Polyprenylphenol + CO2 <=> 4-Hydroxy-3-polyprenylbenzoate (R04985, EC 4.1.1.98). Catalysed by 4-hydroxy-3-polyprenylbenzoate decarboxylase: Rfer_0132; flavin prenyltransferase: Rfer_0133.
4. 2-Polyprenylphenol => 2-Polyprenyl-6-hydroxyphenol. 2-Polyprenylphenol + Prephenate + Acceptor <=> 2-Polyprenyl-6-hydroxyphenol + Phenylpyruvate + CO2 + Reduced acceptor (R13439, EC 1.97.1.15). Catalysed by 2-(all-trans-polyprenyl)phenol 6-hydroxylase (prephenate) UbiU: Rfer_0136; 2-(all-trans-polyprenyl)phenol 6-hydroxylase (prephenate) UbiV: Rfer_0135.
5. 2-Polyprenyl-6-hydroxyphenol => 2-Polyprenyl-6-methoxyphenol. 2-Polyprenyl-6-hydroxyphenol + S-Adenosyl-L-methionine <=> 2-Polyprenyl-6-methoxyphenol + S-Adenosyl-L-homocysteine (R08769, EC 2.1.1.222). Catalysed by 2-polyprenyl-6-hydroxyphenyl methylase / 3-demethylubiquinone-9 3-methyltransferase: Rfer_2828.
6. 2-Polyprenyl-6-methoxyphenol => 2-Methoxy-6-all-trans-polyprenyl-1,4-benzoquinol. 2-Polyprenyl-6-methoxyphenol + Prephenate + Acceptor <=> 2-Methoxy-6-all-trans-polyprenyl-1,4-benzoquinol + Phenylpyruvate + CO2 + Reduced acceptor (R13440, EC 1.97.1.15). Catalysed by 2-(all-trans-polyprenyl)phenol 6-hydroxylase (prephenate) UbiU: Rfer_0136; 2-(all-trans-polyprenyl)phenol 6-hydroxylase (prephenate) UbiV: Rfer_0135.
7. 2-Methoxy-6-all-trans-polyprenyl-1,4-benzoquinol => 5-Methoxy-2-methyl-3-(all-trans-polyprenyl)benzene-1,4-diol. S-Adenosyl-L-methionine + 2-Methoxy-6-all-trans-polyprenyl-1,4-benzoquinol <=> S-Adenosyl-L-homocysteine + 5-Methoxy-2-methyl-3-(all-trans-polyprenyl)benzene-1,4-diol (R09737, EC 2.1.1.201). Catalysed by demethylmenaquinone methyltransferase / 2-methoxy-6-polyprenyl-1,4-benzoquinol methylase: Rfer_1291.
8. 5-Methoxy-2-methyl-3-(all-trans-polyprenyl)benzene-1,4-diol => 3-Demethylubiquinol. 5-Methoxy-2-methyl-3-(all-trans-polyprenyl)benzene-1,4-diol + Prephenate + Acceptor <=> 3-Demethylubiquinol + Phenylpyruvate + CO2 + Reduced acceptor (R13441, EC 1.97.1.15). Catalysed by 2-(all-trans-polyprenyl)phenol 6-hydroxylase (prephenate) UbiU: Rfer_0136; 2-(all-trans-polyprenyl)phenol 6-hydroxylase (prephenate) UbiV: Rfer_0135.
9. 3-Demethylubiquinol => Ubiquinol. S-Adenosyl-L-methionine + 3-Demethylubiquinol <=> S-Adenosyl-L-homocysteine + Ubiquinol (R12657, EC 2.1.1.64). Catalysed by 2-polyprenyl-6-hydroxyphenyl methylase / 3-demethylubiquinone-9 3-methyltransferase: Rfer_2828.

## Further reactions
- 1,4-Dihydroxy-2-naphthoyl-CoA => 1,4-Dihydroxy-2-naphthoate. 1,4-Dihydroxy-2-naphthoyl-CoA + H2O <=> 1,4-Dihydroxy-2-naphthoate + CoA (R07262, EC 3.1.2.28). Catalysed by 1,4-dihydroxy-2-naphthoyl-CoA hydrolase: Rfer_0061.
- Demethylmenaquinol => Menaquinol. Demethylmenaquinol + S-Adenosyl-L-methionine <=> Menaquinol + S-Adenosyl-L-homocysteine (R09736, EC 2.1.1.163). Catalysed by demethylmenaquinone methyltransferase / 2-methoxy-6-polyprenyl-1,4-benzoquinol methylase: Rfer_1291.
- 5-Methoxy-2-methyl-3-(all-trans-polyprenyl)benzene-1,4-diol => 3-Demethylubiquinol. 5-Methoxy-2-methyl-3-(all-trans-polyprenyl)benzene-1,4-diol + Reduced acceptor + Oxygen <=> 3-Demethylubiquinol + Acceptor + H2O (R12067, EC 1.14.99.60). Catalysed by 3-demethoxyubiquinol 3-hydroxylase: Rfer_0731.
- Phylloquinone => Phylloquinol. Phylloquinone + NADH + H+ <=> Phylloquinol + NAD+ (R03816, EC 1.6.5.2). Catalysed by NAD(P)H dehydrogenase (quinone): Rfer_2434; NAD(P)H dehydrogenase (quinone): Rfer_2573; NAD(P)H dehydrogenase (quinone): Rfer_0277, Rfer_1765.
- Links 2-Polyprenyl-3-methyl-6-methoxy-1,4-benzoquinone and 2-Polyprenyl-3-methyl-5-hydroxy-6-methoxy-1,4-benzoquinone. 2-Polyprenyl-3-methyl-6-methoxy-1,4-benzoquinone + Reduced acceptor + Oxygen <=> 2-Polyprenyl-3-methyl-5-hydroxy-6-methoxy-1,4-benzoquinone + Acceptor + H2O (R08775, EC 1.14.13.-). Catalysed by 3-demethoxyubiquinol 3-hydroxylase: Rfer_0731.
- Menaquinone => Menaquinol. Menaquinone + H+ + NADH <=> Menaquinol + NAD+ (R02964, EC 1.6.5.2). Catalysed by NAD(P)H dehydrogenase (quinone): Rfer_2434; NAD(P)H dehydrogenase (quinone): Rfer_2573; NAD(P)H dehydrogenase (quinone): Rfer_0277, Rfer_1765.
- 4-Hydroxybenzoyl-CoA => 4-Hydroxybenzoate. 4-Hydroxybenzoyl-CoA + H2O <=> 4-Hydroxybenzoate + CoA (R01301, EC 3.1.2.23). Catalysed by 4-hydroxybenzoyl-CoA thioesterase: Rfer_0270.
- 2-Polyprenyl-6-methoxy-1,4-benzoquinone + S-Adenosyl-L-methionine <=> 2-Polyprenyl-3-methyl-6-methoxy-1,4-benzoquinone + S-Adenosyl-L-homocysteine (R08774). Catalysed by demethylmenaquinone methyltransferase / 2-methoxy-6-polyprenyl-1,4-benzoquinol methylase: Rfer_1291.

## Compounds on the reference map, across all species
L-Tyrosine; 4-Hydroxybenzoate; p-Coumaroyl-CoA; Chorismate; Geranyl diphosphate; Geranylgeranyl diphosphate; Ubiquinol; trans-Cinnamate; Homogentisate; 4-Coumarate; Menaquinone; Isochorismate; 3-(4-Hydroxyphenyl)pyruvate; Phylloquinone; alpha-Tocopherol; gamma-Tocopherol; 2-Succinylbenzoate; 4-Hydroxybenzoyl-CoA; 2-Succinylbenzoyl-CoA; Phylloquinol; 1,4-Dihydroxy-2-naphthoate; (R)-3-(4-Hydroxyphenyl)lactate; 4-(beta-D-Glucosyloxy)benzoate; all-trans-Nonaprenyl diphosphate; Phytyl diphosphate; 2-Polyprenylphenol; (1R,6R)-6-Hydroxy-2-succinylcyclohexa-2,4-diene-1-carboxylate; Menaquinol; all-trans-Polyprenyl diphosphate; 4-Hydroxy-3-polyprenylbenzoate; Vitamin K1 epoxide; Spirodilactone; Geranylhydroquinone; 2-Phytyl-1,4-naphthoquinone; delta-Tocopherol; beta-Tocopherol; alpha-Tocotrienol; beta-Tocotrienol; gamma-Tocotrienol; delta-Tocotrienol; 1,4-Dihydroxy-2-naphthoyl-CoA; 2-Methyl-6-phytylquinol; 2,3-Dimethyl-5-phytylquinol; 2-Succinyl-5-enolpyruvyl-6-hydroxy-3-cyclohexene-1-carboxylate; Plastoquinol-9; Futalosine; Dehypoxanthine futalosine; Cyclic dehypoxanthine futalosine; 1,4-Dihydroxy-6-naphthoate; Shikonin; 2-Polyprenyl-6-hydroxyphenol; 2-Polyprenyl-6-methoxyphenol; 3,4-Dihydroxy-5-polyprenylbenzoate; 3-Methoxy-4-hydroxy-5-polyprenylbenzoate; 2-Methyl-6-solanyl-1,4-benzoquinol; Geranyl-hydroxybenzoate; 3''-Hydroxy-geranylhydroquinone; Deoxyshikonin; Dihydroechinofuran; Dihydroshikonofuran; Demethylmenaquinol; 2-Methoxy-6-all-trans-polyprenyl-1,4-benzoquinol; 5-Methoxy-2-methyl-3-(all-trans-polyprenyl)benzene-1,4-diol; 2,3-Epoxymenaquinone; 6-Geranylgeranyl-2-methylbenzene-1,4-diol; 6-Geranylgeranyl-2,3-dimethylbenzene-1,4-diol; 3-[(1-Carboxyvinyl)oxy]benzoate; 6-Amino-6-deoxyfutalosine; Demethylphylloquinol; 3-Demethylubiquinol; 2-Carboxy-1,4-naphthoquinone

## Modules complete in this genome
- Ubiquinone biosynthesis, O2-independent, prokaryotes, chorismate (+ polyprenyl-PP) => ubiquinol (M00989)

## Related pathways
- Oxidative phosphorylation; Phenylalanine, tyrosine and tryptophan biosynthesis; Terpenoid backbone biosynthesis
